MapMan bin: RNA processing > pre-mRNA splicing > spliceosome assembly and disassembly > RNA helicase activities > RNA helicase (Prp2)
Species: Miscanthus sinensis
Database: MapMan bin assignment (PLAZA 5.0)
Identifier: 16.2.7.1.5
Parent bin: RNA processing > pre-mRNA splicing > spliceosome assembly and disassembly > RNA helicase activities

Genes assigned to this bin (4):
Misin05G122900, Misin07G359700, Misin16G128700, Misin17G128400
